# Retinol metabolism - Grus americana (Whooping crane)
KEGG pathway game00830
Organism: Grus americana (Whooping crane) (Eukaryotes > Animals > Birds > other Neoaves)
Genes are placed on KEGG's reference pathway by orthology. The organism may not use every step.
Only part of this genome's gene assignments is listed here.
Class: Metabolism > Metabolism of cofactors and vitamins

[Reactions]
* beta-Carotene => Retinal. beta-Carotene + Oxygen <=> 2 Retinal (R00032, EC 1.13.11.63). Catalysed by beta-carotene 15,15'-dioxygenase: BCO1 (129212415).
* Retinal => Retinoate. Retinal + NAD+ + H2O <=> Retinoate + NADH + H+ (R02123, EC 1.2.1.36). Catalysed by retinal dehydrogenase: ALDH1A1 (129199296), ALDH1A3 (129210555), ALDH1A2 (129210576).
* Retinoate => all-trans-Retinoyl-beta-glucuronide. Retinoate + UDP-glucuronate <=> all-trans-Retinoyl-beta-glucuronide + UDP (R02902, EC 2.4.1.17). Catalysed by glucuronosyltransferase: 129205595.
* Retinoate => all-trans-18-Hydroxyretinoic acid. Retinoate + [Reduced NADPH---hemoprotein reductase] + Oxygen <=> all-trans-18-Hydroxyretinoic acid + [Oxidized NADPH---hemoprotein reductase] + H2O (R08390, EC 1.14.14.-). Catalysed by cytochrome P450 family 26 subfamily A: 129208750; cytochrome P450 family 26 subfamily B: 129205895; cytochrome P450 family 26 subfamily C: 129208770.
* Retinoate => all-trans-4-Hydroxyretinoic acid. Retinoate + [Reduced NADPH---hemoprotein reductase] + Oxygen <=> all-trans-4-Hydroxyretinoic acid + [Oxidized NADPH---hemoprotein reductase] + H2O (R08392, EC 1.14.14.-). Catalysed by cytochrome P450 family 26 subfamily A: 129208750; cytochrome P450 family 26 subfamily B: 129205895; cytochrome P450 family 26 subfamily C: 129208770.
* Retinal => Retinoate. Retinal + Oxygen + H2O <=> Retinoate + Hydrogen peroxide (R02125, EC 1.2.3.1). Catalysed by aldehyde oxidase: 129207996.
* 11-cis-Retinal <=> 11-cis-Retinol. 11-cis-Retinol + NAD+ <=> 11-cis-Retinal + NADH + H+ (R03048, EC 1.1.1.315, 1.1.1.-). Catalysed by 11-cis-retinol dehydrogenase / 3alpha-hydroxysteroid dehydrogenase: RDH5 (129198104); retinol dehydrogenase 10: RDH10 (129202534).
* 11-cis-Retinol => 11-cis-Retinyl palmitate. Palmitoylphosphatidylcholine + 11-cis-Retinol <=> 11-cis-Retinyl palmitate + 2-Acyl-sn-glycero-3-phosphocholine (R08389, EC 2.3.1.135). Catalysed by phosphatidylcholine-retinol O-acyltransferase: LRAT (129205876).
* 11-cis-Retinal <=> 11-cis-Retinol. 11-cis-Retinol + NADP+ <=> 11-cis-Retinal + NADPH + H+ (R08380, EC 1.1.1.-). Catalysed by retinol dehydrogenase 10: RDH10.
* 9-cis-Retinol <=> 9-cis-Retinal. 9-cis-Retinol + NAD+ <=> 9-cis-Retinal + NADH + H+ (R08382, EC 1.1.1.315). Catalysed by 11-cis-retinol dehydrogenase / 3alpha-hydroxysteroid dehydrogenase: RDH5.
* 9-cis-Retinal => 9-cis-Retinoic acid. 9-cis-Retinal + Oxygen + H2O <=> 9-cis-Retinoic acid + Hydrogen peroxide (R08384, EC 1.2.3.1). Catalysed by aldehyde oxidase: 129207996.
* 9-cis-Retinal => 9-cis-Retinoic acid. 9-cis-Retinal + NAD+ + H2O <=> 9-cis-Retinoic acid + NADH + H+ (R08385, EC 1.2.1.36). Catalysed by retinal dehydrogenase: ALDH1A1, ALDH1A3, ALDH1A2.
* Retinol <=> Retinal. Retinol + NAD+ <=> Retinal + NADH + H+ (R02124, EC 1.1.1.1, 1.1.1.105). Catalysed by S-(hydroxymethyl)glutathione dehydrogenase / alcohol dehydrogenase: 129205768; dehydrogenase/reductase SDR family member 7C: DHRS7C (129214707).
* Retinyl ester => Retinol. Retinyl palmitate + H2O <=> Retinol + Hexadecanoic acid (R02368, EC 3.1.1.-). Catalysed by patatin-like phospholipase domain-containing protein 4: PNPLA4 (129201778).
* Retinol => all-trans-13,14-Dihydroretinol. all-trans-13,14-Dihydroretinol + Acceptor <=> Retinol + Reduced acceptor (R07163, EC 1.3.99.23). Catalysed by all-trans-retinol 13,14-reductase: 129195195.
* Retinol <=> Retinal. Retinol + NADP+ <=> Retinal + NADPH + H+ (R08379, EC 1.1.1.300, 1.1.1.-). Catalysed by short-chain dehydrogenase/reductase 3: DHRS3 (129215841); retinol dehydrogenase 10: RDH10.
* Retinol => Retinyl ester. Phosphatidylcholine + Retinol <=> 2-Acyl-sn-glycero-3-phosphocholine + Retinyl ester (R08387, EC 2.3.1.135). Catalysed by phosphatidylcholine-retinol O-acyltransferase: LRAT.
* Retinyl ester => 11-cis-Retinol. Retinyl ester + H2O <=> 11-cis-Retinol + Fatty acid (R08388, EC 3.1.1.64). Catalysed by retinoid isomerohydrolase / lutein isomerase: RPE65 (129209530).
* Retinol => all-trans-3,4-Didehydroretinol. Retinol + 2 Reduced adrenal ferredoxin + 2 H+ + Oxygen <=> all-trans-3,4-Didehydroretinol + 2 Oxidized adrenal ferredoxin + 2 H2O (R11952, EC 1.14.19.53). Catalysed by all-trans-retinol 3,4-desaturase: 129208044.
